Organism: Capsella rubella

Inferred computationally, by protein orthology, from the curated rice pathway; names of forms and residue numbers follow that pathway's proteins.

Steps in order:

1. Conversion of 3-hydroxy-isobutyryl-CoA to 3-hydroxy-isobutyrate
H2O + 3-hydroxy-isobutyryl-CoA → 3-hydroxy-isobutyrate + CoA-SH
Compartment: mitochondrial matrix
Catalyst: Homologues of Hydroxyisobutyryl-CoA hydrolase, 3-hydroxyisobutyryl-CoA hydrolase activity (EC 3.1.2.4)
Where:
  3-hydroxy-isobutyryl-CoA = 3-hydroxy-2-methylpropanoyl-CoA
  3-hydroxy-isobutyrate = 3-hydroxyisobutyric acid
  CoA-SH = coenzyme A(4-)
  Homologues of Hydroxyisobutyryl-CoA hydrolase = any of Carubv10025239m, Carubv10024830m, Carubv10025256m, Carubv10004830m, Carubv10027960m, Carubv10024694m
Next: step 2

2. Conversion of 3-hydroxy-isobutyrate to methylmalonate-semialdehyde
3-hydroxy-isobutyrate + NAD+ → NADH + methylmalonate-semialdehyde
Compartment: mitochondrial matrix
Catalyst: Homologues of 3-hydroxyisobutyrate dehydrogenase [mitochondrial inner membrane], 3-hydroxyisobutyrate dehydrogenase activity (EC 1.1.1.31)
Where:
  methylmalonate-semialdehyde = (S)-methylmalonate semialdehyde
  Homologues of 3-hydroxyisobutyrate dehydrogenase = any of Carubv10005472m, Carubv10005158m

3. Conversion of L-Val to KIV
2OG + L-Val → KIV + L-Glu
Compartment: mitochondrial matrix
Catalyst: Homologues of Branched-chain amino acid aminotransferase, branched-chain-amino-acid:2-oxoglutarate transaminase activity (EC 2.6.1.42)
Where:
  2OG = 2-oxoglutarate(2-)
  L-Val = L-valine zwitterion
  KIV = 3-methyl-2-oxobutanoate
  L-Glu = L-glutamate(1-)
  Homologues of Branched-chain amino acid aminotransferase = any of Carubv10016165m, Carubv10009404m, Carubv10023567m, Carubv10010964m
Next: step 4

4. Conversion of KIV to ISB-CoA
CoA-SH + KIV + NAD+ → CO2 + ISB-CoA + NADH
Compartment: mitochondrial matrix
Catalyst: 2-oxoisovalerate dehydrogenase, obsolete branched-chain alpha-keto acid dehydrogenase activity (EC 1.2.1.25)
Where:
  ISB-CoA = isobutyryl-CoA(4-)
  2-oxoisovalerate dehydrogenase = complex of Homologues of 2-oxoisovalerate dehydrogenase alpha subunit, Ghost homologue of Branched-chain alpha-keto acid decarboxylase E1 beta subunit
  Homologues of 2-oxoisovalerate dehydrogenase alpha subunit = any of Carubv10009447m, Carubv10000753m, Carubv10009022m

Members (15): Carubv10000753m, Carubv10004830m, Carubv10005158m, Carubv10005472m, Carubv10009022m, Carubv10009404m, Carubv10009447m, Carubv10010964m, Carubv10016165m, Carubv10023567m, Carubv10024694m, Carubv10024830m, Carubv10025239m, Carubv10025256m, Carubv10027960m

Pathway: Valine degradation
Plant Reactome R-CRU-1119479; GO: L-valine catabolic process (GO:0006574)

Parent pathway: Amino acid catabolism